IMP biosynthesis via de novo pathway in Cyclobacterium lianum

Class: Purine metabolism. Proteins placed by automatic annotation (unreviewed entries).

Sub-pathway: IMP from 5-formamido-1-(5-phospho-D-ribosyl)imidazole-4-carboxamide
Step 1 of 1: IMP cyclohydrolase (EC 3.5.4.10); phosphoribosylaminoimidazolecarboxamide formyltransferase (EC 2.1.2.3). Genes: purH (SAMN04488057_10282, A0A1M7JMP1)
  IMP + H2O = 5-formamido-1-(5-phospho-D-ribosyl)imidazole-4-carboxamide [RHEA:18445]
  (6R)-10-formyltetrahydrofolate + 5-amino-1-(5-phospho-beta-D-ribosyl)imidazole-4-carboxamide = 5-formamido-1-(5-phospho-D-ribosyl)imidazole-4-carboxamide + (6S)-5,6,7,8-tetrahydrofolate [RHEA:22192]

Sub-pathway: N(1)-(5-phospho-D-ribosyl)glycinamide from 5-phospho-alpha-D-ribose 1-diphosphate
Step 2 of 2: phosphoribosylamine--glycine ligase (EC 6.3.4.13). Genes: purD (SAMN04488057_11599, A0A1M7Q9Y0)
  5-phospho-beta-D-ribosylamine + glycine + ATP = N(1)-(5-phospho-beta-D-ribosyl)glycinamide + ADP + phosphate + H(+) [RHEA:17453]

Sub-pathway: N(2)-formyl-N(1)-(5-phospho-D-ribosyl)glycinamide from N(1)-(5-phospho-D-ribosyl)glycinamide (10-formyl THF route)
Step 1 of 1: phosphoribosylglycinamide formyltransferase 1 (EC 2.1.2.2). Genes: purN (SAMN04488057_10281, A0A1M7JN38)
  N(1)-(5-phospho-beta-D-ribosyl)glycinamide + (6R)-10-formyltetrahydrofolate = N(2)-formyl-N(1)-(5-phospho-beta-D-ribosyl)glycinamide + (6S)-5,6,7,8-tetrahydrofolate + H(+) [RHEA:15053]

Sub-pathway: 5-amino-1-(5-phospho-D-ribosyl)imidazole from N(2)-formyl-N(1)-(5-phospho-D-ribosyl)glycinamide
Step 2 of 2: phosphoribosylformylglycinamidine cyclo-ligase (EC 6.3.3.1). Genes: SAMN04488057_102466 (A0A1M7KH90)
  2-formamido-N(1)-(5-O-phospho-beta-D-ribosyl)acetamidine + ATP = 5-amino-1-(5-phospho-beta-D-ribosyl)imidazole + ADP + phosphate + H(+) [RHEA:23032]

Sub-pathway: 5-amino-1-(5-phospho-D-ribosyl)imidazole-4-carboxylate from 5-amino-1-(5-phospho-D-ribosyl)imidazole (N5-CAIR route)
Step 1 of 2: 5-(carboxyamino)imidazole ribonucleotide synthase (EC 6.3.4.18). Genes: purK (SAMN04488057_101211, A0A1M7I6A8)
  5-amino-1-(5-phospho-beta-D-ribosyl)imidazole + hydrogencarbonate + ATP = 5-carboxyamino-1-(5-phospho-D-ribosyl)imidazole + ADP + phosphate + 2 H(+) [RHEA:19317]
Step 2 of 2: 5-(carboxyamino)imidazole ribonucleotide mutase (EC 5.4.99.18). Genes: purE (SAMN04488057_101212, A0A1M7I6N5)
  5-carboxyamino-1-(5-phospho-D-ribosyl)imidazole + H(+) = 5-amino-1-(5-phospho-D-ribosyl)imidazole-4-carboxylate [RHEA:13193]

Sub-pathway: 5-amino-1-(5-phospho-D-ribosyl)imidazole-4-carboxamide from 5-amino-1-(5-phospho-D-ribosyl)imidazole-4-carboxylate
Step 1 of 2: phosphoribosylaminoimidazolesuccinocarboxamide synthase (EC 6.3.2.6). Genes: purC (SAMN04488057_11792, A0A1M7QGB1)
  5-amino-1-(5-phospho-D-ribosyl)imidazole-4-carboxylate + L-aspartate + ATP = (2S)-2-[5-amino-1-(5-phospho-beta-D-ribosyl)imidazole-4-carboxamido]succinate + ADP + phosphate + 2 H(+) [RHEA:22628]
Step 2 of 2: adenylosuccinate lyase (EC 4.3.2.2). Genes: SAMN04488057_105286 (A0A1M7NFR1)
  (2S)-2-[5-amino-1-(5-phospho-beta-D-ribosyl)imidazole-4-carboxamido]succinate = 5-amino-1-(5-phospho-beta-D-ribosyl)imidazole-4-carboxamide + fumarate [RHEA:23920]
  N(6)-(1,2-dicarboxyethyl)-AMP = fumarate + AMP [RHEA:16853]

Sub-pathway: formate from 10-formyl-5,6,7,8-tetrahydrofolate
Step 1 of 1: formyltetrahydrofolate deformylase (EC 3.5.1.10). Genes: purU (SAMN04488057_102291, A0A1M7K4I0)
  (6R)-10-formyltetrahydrofolate + H2O = (6S)-5,6,7,8-tetrahydrofolate + formate + H(+) [RHEA:19833]
